One subsystem of EMBL GEMs Planktotalea frisia SH6 1, a genome-scale metabolic model of Planktotalea frisia SH6 1: 6 reactions and 5 genes.
The model file names no subsystems; reactions are grouped by the subsystem or pathway that their identifiers have in BiGG, VMH, KEGG or MetaCyc, so a group may be only a fragment of its pathway.

1. 3  nucleotidase  3  AMP, EC 3.1.3.6
   H2O + 3'-AMP -> Adenosine + Phosphate  (cytosol)
   Genes: PFRI_RS01455 [WP_072628988_1]

2. 3  nucleotidase  3  UMP, EC 3.1.3.6
   H2O + 3'-UMP -> Phosphate + Uridine  (cytosol)
   Genes: PFRI_RS01455 [WP_072628988_1]

3. 3  nucleotidase  3  cMP, EC 3.1.3.6
   H2O + 3'-cmp -> Cytidine + Phosphate  (cytosol)
   Genes: PFRI_RS01455 [WP_072628988_1]

4. 3  nucleotidase  guanosine 3  phosphate, EC 3.1.3.6
   H2O + 3'-GMP -> Guanosine + Phosphate  (cytosol)
   Genes: PFRI_RS01455 [WP_072628988_1]

5. Phosphoribosylformylglycinamidine synthase, EC 6.3.5.3
   ATP + N2-Formyl-N1-(5-phospho-D-ribosyl)glycinamide + L-Glutamine + H2O -> ADP + 2-(Formamido)-N1-(5-phospho-D-ribosyl)acetamidine + L-Glutamate + 2 H+ + Phosphate  (cytosol)
   Genes: purL [WP_072630273_1] and purQ [WP_072631134_1] and purS [WP_072631135_1]

6. Uricase, EC 1.7.3.3
   2 H2O + O2 + Urate -> Allantoin + CO2 + Hydrogen peroxide  (cytosol)
   Genes: uraH [WP_072631462_1]

Genes: PFRI_RS01455, purL, purQ, purS, uraH

Subsystem: Nucleotides and nucleic acids